Gut microbiome atlas model msp_0594: genome-scale metabolic model of Phascolarctobacterium sp. CAG:266 (metagenomic species pangenome msp_0594)
An automatically built model of a metagenomic species pangenome from the Human Gut Microbiome Atlas. It has no gene rules.

The model has 1585 reactions, 1620 metabolites and 0 genes. Metabolites by compartment: cytosol 1473, boundary 146, extracellularC 1.
The model file names no subsystems; reactions are grouped by the subsystem or pathway that their identifiers have in BiGG, VMH, KEGG or MetaCyc, so a group may be only a fragment of its pathway.

Subsystems (reactions, genes):
- Reactions with no subsystem: 450, 0
- Transport: 157, 0
- Exchange and demand reactions: 137, 0
- Purine metabolism: 66, 0
- Pyrimidine metabolism: 50, 0
- Porphyrin and chlorophyll metabolism: 42, 0
- Fatty acid biosynthesis: 34, 0
- Cysteine and methionine metabolism: 29, 0
- Arginine and proline metabolism: 27, 0
- Glycine, serine and threonine metabolism: 20, 0
- Phenylalanine, tyrosine and tryptophan biosynthesis: 19, 0
- Glycolysis / Gluconeogenesis: 18, 0
- Amino sugar and nucleotide sugar metabolism: 18, 0
- Terpenoid backbone biosynthesis: 16, 0
- Aminoacyl-tRNA biosynthesis: 16, 0
- Alanine, aspartate and glutamate metabolism: 15, 0
- Nicotinate and nicotinamide metabolism: 13, 0
- Lysine biosynthesis: 13, 0
- Glycerophospholipid metabolism: 13, 0
- Glycerolipid metabolism: 13, 0
- Valine, leucine and isoleucine biosynthesis: 13, 0
- Pentose phosphate pathway: 13, 0
- Pantothenate and CoA biosynthesis: 12, 0
- Folate biosynthesis: 12, 0
- Lipopolysaccharide biosynthesis: 12, 0
- Drug metabolism - other enzymes: 11, 0
- Starch and sucrose metabolism: 10, 0
- Riboflavin metabolism: 10, 0
- Fatty Acid Degradation: 10, 0
- Thiamine metabolism: 10, 0
- Ubiquinone and other terpenoid-quinone biosynthesis: 10, 0
- Fructose and mannose metabolism: 10, 0
- One carbon pool by folate: 10, 0
- Cyanoamino acid metabolism: 9, 0
- Valine, leucine and isoleucine degradation: 9, 0
- Pyruvate metabolism: 8, 0
- Galactose metabolism: 8, 0
- Butanoate metabolism: 8, 0
- Peptidoglycan biosynthesis: 8, 0
- Glutathione metabolism: 7, 0
- Propanoate metabolism: 7, 0
- Histidine metabolism: 7, 0
- Nitrogen metabolism: 6, 0
- Vitamin B6 metabolism: 6, 0
- Phenylalanine metabolism: 6, 0
- Citrate cycle (TCA cycle): 6, 0
- Glyoxylate and dicarboxylate metabolism: 6, 0
- Methane metabolism: 6, 0
- Biotin metabolism: 6, 0
- Tyrosine metabolism: 6, 0
- Tryptophan metabolism: 6, 0
- Chloroalkane and chloroalkene degradation: 6, 0
- Pentose and glucuronate interconversions: 5, 0
- Lysine degradation: 5, 0
- beta-Alanine metabolism: 5, 0
- Streptomycin biosynthesis: 5, 0
- Aminobenzoate degradation: 5, 0
- Selenocompound metabolism: 5, 0
- Benzoate degradation: 4, 0
- D-Alanine metabolism: 4, 0
- Phosphonate and phosphinate metabolism: 4, 0
- Sphingolipid metabolism: 4, 0
- Phenylpropanoid biosynthesis: 4, 0
- Primary bile acid biosynthesis: 4, 0
- Steroid hormone biosynthesis: 4, 0
- Taurine and hypotaurine metabolism: 3, 0
- D-Glutamine and D-glutamate metabolism: 3, 0
- Sulfur metabolism: 3, 0
- Carbon fixation in photosynthetic organisms: 3, 0
- Inositol phosphate metabolism: 3, 0
- Ascorbate and aldarate metabolism: 3, 0
- D-Arginine and D-ornithine metabolism: 3, 0
- alpha-Linolenic acid metabolism: 3, 0
- Carbon fixation pathways in prokaryotes: 2, 0
- Synthesis and degradation of ketone bodies: 2, 0
- C5-Branched dibasic acid metabolism: 2, 0
- Styrene degradation: 2, 0
- Butirosin and neomycin biosynthesis: 2, 0
- Limonene and pinene degradation: 2, 0
- Biosynthesis of type II polyketide products: 2, 0
- Naphthalene degradation: 2, 0
- adenosylcobalamin biosynthesis II (aerobic): 2, 0
- Drug metabolism - cytochrome P450: 2, 0
- (aminomethyl)phosphonate degradation: 1, 0
- pyruvate fermentation to acetate and lactate I: 1, 0
- superpathway of chorismate metabolism: 1, 0
- S-methyl-5-thio-alpha-D-ribose 1-phosphate degradation II: 1, 0
- glycerol degradation V: 1, 0
- Fatty acid elongation: 1, 0
- superpathway of (Kdo)2-lipid A biosynthesis: 1, 0
- succinoglycan biosynthesis: 1, 0
- sedoheptulose bisphosphate bypass: 1, 0
- L-lysine biosynthesis I: 1, 0
- methylglyoxal degradation VI: 1, 0
- superpathway of seleno-compound metabolism: 1, 0
- Caprolactam degradation: 1, 0
- arachidonate metabolites biosynthesis: 1, 0
- 4-hydroxyphenylacetate degradation: 1, 0
- lactose degradation II: 1, 0
- Chlorocyclohexane and chlorobenzene degradation: 1, 0
- poly(ribitol phosphate) wall teichoic acid biosynthesis I (B. subtilis): 1, 0
- Biosynthesis of ansamycins: 1, 0
- Biosynthesis of vancomycin group antibiotics: 1, 0
- colanic acid building blocks biosynthesis: 1, 0
- oxalate degradation II: 1, 0
- long-chain fatty acid activation: 1, 0
- N-Glycan biosynthesis: 1, 0
- S-adenosyl-L-methionine cycle I: 1, 0
- Ether lipid metabolism: 1, 0
- Salmonella enterica serotype O:4 O antigen biosynthesis (group B1): 1, 0
- Glycosphingolipid biosynthesis - ganglio series: 1, 0
- UREA CYCLE: 1, 0
- vancomycin resistance I: 1, 0
- Biosynthesis of unsaturated fatty acids: 1, 0
- Geraniol degradation: 1, 0
- enterobacterial common antigen biosynthesis: 1, 0
- superpathway of cytosolic glycolysis (plants), pyruvate dehydrogenase and TCA cycle: 1, 0
- superpathway of fatty acid biosynthesis II (plant): 1, 0
- superpathway of branched chain amino acid biosynthesis: 1, 0
- superpathway of phospholipid biosynthesis I (bacteria): 1, 0
- Flavone and flavonol biosynthesis: 1, 0
- Arachidonic acid metabolism: 1, 0
- sulfide oxidation III (persulfide dioxygenase): 1, 0
- ketogluconate metabolism: 1, 0
- ATP biosynthesis: 1, 0
- L-leucine degradation I: 1, 0

Biomass reaction Biomass_Bacteria: 54.613 H2O + 59.98 ATP + 0.001787 NAD + 4.5e-05 NADH + 0.000335 NADPH + 0.000112 NADP + 0.000168 CoA + 0.01128 NH3 + 0.000223 FAD + 0.000223 Pyridoxal phosphate + 0.000223 S-Adenosyl-L-methionine + 0.000279 Acetyl-CoA + 0.2557 L-Glutamate + 0.000223 Heme + 0.003008 Mn2+ + 0.5953 Glycine + 0.003008 Zn2+ + 0.4991 L-Alanine + 0.2091 GTP + 0.3334 L-Lysine + 0.2342 L-Aspartate + 0.000223 GSH + 0.00376 Sulfate + 0.2874 L-Arginine + 0.1298 CTP + 0.2557 L-Glutamine + 0.2097 L-Serine + 0.000223 TPP + 0.003008 Cu2+ + 0.1493 L-Methionine + 0.1401 UTP + 0.004512 Ca2+ + 0.05523 L-Tryptophan + 0.18 L-Phenylalanine + 0.134 L-Tyrosine + 3.1e-05 Malonyl-CoA + 9.8e-05 Succinyl-CoA + 0.08899 L-Cysteine + 0.000223 Tetrahydrofolate + 0.004512 Cl- + 0.4378 L-Leucine + 0.02481 dATP + 0.03327 Putrescine + 0.0921 L-Histidine + 0.000223 5-10-Methylenetetrahydrofolate + 0.2148 L-Proline + 0.2342 L-Asparagine + 0.003008 Co2+ + 0.4119 L-Valine + 0.2465 L-Threonine + 0.000223 10-Formyltetrahydrofolate + 0.000223 Chorismate + 0.000223 Riboflavin + 0.02561 dGTP + 0.007519 Mg + 0.006744 Spermidine + 0.2823 L-Isoleucine + 0.000223 5-Methyltetrahydrofolate + 0.02561 dCTP + 0.02481 TTP + 0.000223 Siroheme + 5.5e-05 Bactoprenyl diphosphate + 0.006767 Fe2+ + 0.006767 fe3 + 0.001345 two linked disacharide tripeptide murein units (uncrosslinked, middle of chain) + 0.000605 two disacharide linked murein units, tripeptide crosslinked tetrapeptide (A2pm->D-ala) (middle of chain) + 0.005381 two linked disacharide tetrapeptide murein units (uncrosslinked, middle of chain) + 0.005448 two disacharide linked murein units, tetrapeptide corsslinked tetrapeptide (A2pm->D-ala) (middle of chain) + 0.000673 three disacharide linked murein units (tetrapeptide crosslinked tetrapeptide (A2pm->D-ala) & tetrapeptide corsslinked tetrapeptide (A2pm->D-ala)) (middle of chain) => 59.81 ADP + 58.8062 Phosphate + 0.7498 PPi + 59.81 H+ + Biomass